Protein biosynthesis > organelle machinery > plastidial ribosome > small ribosomal subunit proteome > component psRPS13 or mtRPS13
Brassica rapa, MapMan bin assignment (PLAZA 5.0)

Identifier: 17.7.2.2.13
Parent bin: Protein biosynthesis > organelle machinery > plastidial ribosome > small ribosomal subunit proteome

Genes assigned to this bin (4):
BraA02t05212Z, BraA03t09985Z, BraA07t31826Z, BraA10t44482Z
